Biosynthesis of various plant secondary metabolites - Corynebacterium suedekumii
KEGG pathway csue00999
Organism: Corynebacterium suedekumii (Prokaryotes > Bacteria > Actinomycetota > Corynebacterium)
The steps and any description are KEGG's general ones. This genome's genes are matched to them by orthology.
Only part of this genome's gene assignments is listed here.
Class: Metabolism > Biosynthesis of other secondary metabolites

Reactions
L-Methionine => S-Adenosyl-L-methionine. Orthophosphate + Diphosphate + S-Adenosyl-L-methionine <=> ATP + L-Methionine + H2O (R00177, EC 2.5.1.6). Catalysed by S-adenosylmethionine synthetase: metK (QP029_11435).
cis-beta-D-Glucosyl-2-hydroxycinnamate => cis-2-Hydroxycinnamate. cis-beta-D-Glucosyl-2-hydroxycinnamate + H2O <=> cis-2-Hydroxycinnamate + D-Glucose (R04998, EC 3.2.1.21). Catalysed by beta-glucosidase: QP029_05205.
